Protein modification > phosphorylation > TKL protein kinase superfamily > MLK protein kinase families > protein kinase (MLK-II)
Olea europaea, MapMan bin assignment (PLAZA 5.0)

Identifier: 18.4.1.31.2
Parent bin: Protein modification > phosphorylation > TKL protein kinase superfamily > MLK protein kinase families

Genes assigned to this bin (5):
Oeu010901.1, Oeu033133.1, Oeu033134.1, Oeu053118.1, Oeu060148.1
